S-adenosyl-L-methionine biosynthesis in Ligilactobacillus salitolerans

Class: Amino-acid biosynthesis. Proteins placed by automatic annotation (unreviewed entries).

Sub-pathway: S-adenosyl-L-methionine from L-methionine
Step 1 of 1: methionine adenosyltransferase (EC 2.5.1.6). Genes: metK (LFYK43_09760, A0A401ISP0)
  L-methionine + ATP + H2O = S-adenosyl-L-methionine + phosphate + diphosphate [RHEA:21080]
